293424.5 (emmamglass/bacterialvaginosis_interactions): Arginine and proline metabolism
Organism: uncultured Gardnerella sp.
5 reactions and 5 genes.
The model file names no subsystems; reactions are grouped by the subsystem or pathway that their identifiers have in BiGG, VMH, KEGG or MetaCyc, so a group may be only a fragment of its pathway.
Identifiers like car:cauri_1343 are KEGG genes, often of other species, which seem to stand in for this genome's matching genes.

1. L-Ornithine Ammonia-Lyase (Cyclizing; L-Proline-Forming), EC 4.3.1.12
   Ornithine → L-Proline + NH3  (cytosol)
   Genes: car:cauri_1343

2. Acetyl-Coa:Putrescine N-Acetyltransferase, EC 2.3.1.57
   Putrescine + Acetyl-CoA → N-Acetylputrescine + CoA + H+  (cytosol)
   Genes: lcn:C270_02020

3. L-erythro-4-Hydroxyglutamate:2-oxoglutarate aminotransferase, EC 2.6.1.1, 2.6.1.23
   (2S,4R)-2-amino-4-hydroxypentanedioate + 2-Oxoglutarate ⇌ (2R)-2-hydroxy-4-oxopentanedioate + L-Glutamate  (cytosol)
   Genes: gva:HMPREF0424_1220

4. ATP-L-glutamate 5-phosphotransferase, EC 2.7.2.11
   ATP + L-Glutamate ⇌ L-Glutamyl 5-phosphate + ADP  (cytosol)
   Genes: gva:HMPREF0424_1221

5. 4-Guanidinobutanamide amidohydrolase, EC 3.5.1.4
   4-Guanidinobutanamide + H2O → 4-Guanidinobutanoate + NH3  (cytosol)
   Genes: lagg:B0E33_10030

Genes: car:cauri_1343, lcn:C270_02020, gva:HMPREF0424_1221, gva:HMPREF0424_1220, lagg:B0E33_10030